Organism: Geothermobacter hydrogeniphilus. Proteins placed by automatic annotation (unreviewed entries).

Member: UDP-N-acetylglucosamine diphosphorylase (EC 2.7.7.23); glucosamine-1-phosphate N-acetyltransferase (EC 2.3.1.157). Genes: glmU (B5V00_15445, A0A1X0XQ18)
  N-acetyl-alpha-D-glucosamine 1-phosphate + UTP + H(+) = UDP-N-acetyl-alpha-D-glucosamine + diphosphate [RHEA:13509]
  alpha-D-glucosamine 1-phosphate + acetyl-CoA = N-acetyl-alpha-D-glucosamine 1-phosphate + CoA + H(+) [RHEA:13725]
Member: UDP-3-O-(3-hydroxymyristoyl)glucosamine N-acyltransferase (EC 2.3.1.191). Genes: lpxD (B5V00_10805, A0A1X0Y1U7)
  a UDP-3-O-[(3R)-3-hydroxyacyl]-alpha-D-glucosamine + a (3R)-hydroxyacyl-[ACP] = a UDP-2-N,3-O-bis[(3R)-3-hydroxyacyl]-alpha-D-glucosamine + holo-[ACP] + H(+) [RHEA:53836]
Member: lipid-A-disaccharide synthase (EC 2.4.1.182). Genes: lpxB (B5V00_10790, A0A1X0Y1G7)
  a lipid X + a UDP-2-N,3-O-bis[(3R)-3-hydroxyacyl]-alpha-D-glucosamine = a lipid A disaccharide + UDP + H(+) [RHEA:67828]

Pathway: LPS lipid A biosynthesis (bacterial outer membrane biogenesis) in Geothermobacter hydrogeniphilus.
